One subsystem of AGORA2 Peptoniphilus lacrimalis 315 B, a genome-scale metabolic model of Peptoniphilus lacrimalis 315 B, version 2.01: 12 reactions.
Reactions are grouped by the subsystem they have in other AGORA2 strains.

- 4-hydroxybenzoate + all-trans-Octaprenyl diphosphate => 3-Octaprenyl-4-hydroxybenzoate + Diphosphate in the cytoplasm. Hydroxybenzoate octaprenyltransferase (EC 2.5.1.39), no gene assigned.
- 3-Octaprenyl-4-hydroxybenzoate + H+ => 2-Octaprenylphenol + CO2 in the cytoplasm. Octaprenyl-hydroxybenzoate decarboxylase (EC 4.1.1.-), no gene assigned.
- 2-Octaprenylphenol + 2 ATP + 3 H2O + NAD+ => 2-Octaprenyl-6-hydroxyphenol + 2 ADP + 3 H+ + NADH + 2 phosphate in the cytoplasm. 2-Octaprenylphenol hydroxylase (anaerobic), no gene assigned.
- 2-Octaprenyl-6-hydroxyphenol + S-Adenosyl-L-methionine => 2-Octaprenyl-6-methoxyphenol + S-Adenosyl-L-homocysteine + H+ in the cytoplasm. 2-octaprenyl-6-hydroxyphenol methylase (EC 2.1.1.222, 2.1.1.64), no gene assigned.
- 2-Octaprenyl-6-methoxyphenol + 2 ATP + 3 H2O + NAD+ => 2-Octaprenyl-6-methoxy-1,4-benzoquinol + 2 ADP + 3 H+ + NADH + 2 phosphate in the cytoplasm. 2-octaprenyl-6-methoxyphenol hydroxylase (anaerobic) (EC 1.14.13.-), no gene assigned.
- 2-Octaprenyl-6-methoxy-1,4-benzoquinol + S-Adenosyl-L-methionine => 2-Octaprenyl-3-methyl-6-methoxy- 1,4-benzoquinol + S-Adenosyl-L-homocysteine + H+ in the cytoplasm. 2-Octaprenyl-6-methoxy-benzoquinol methylase (EC 2.1.1.201), no gene assigned.
- 2-Octaprenyl-3-methyl-6-methoxy- 1,4-benzoquinol + 2 ATP + 3 H2O + NAD+ => 2-Octaprenyl-3-methyl-5-hydroxy-6-methoxy-1,4-benzoquinol + 2 ADP + 3 H+ + NADH + 2 phosphate in the cytoplasm. 2-Octaprenyl-3-methyl-6-methoxy-1,4-benzoquinol hydroxylase (anaerobic) (EC 1.14.13.-), no gene assigned.
- 2-Octaprenyl-3-methyl-5-hydroxy-6-methoxy-1,4-benzoquinol + S-Adenosyl-L-methionine => S-Adenosyl-L-homocysteine + H+ + Ubiquinol-8 in the cytoplasm. 3-Dimethylubiquinonol 3-methyltransferase (EC 2.1.1.64), no gene assigned.
- S-Adenosyl-L-homocysteine + H+ + Menaquinone 7 => 2-Demethylmenaquinone 7 + S-Adenosyl-L-methionine in the cytoplasm. S-adenosylmethione:2-demthylmenaquinone methyltransferase (menaquinone 7), reversed (EC 2.1.1.163), no gene assigned.
- 2-Demethylmenaquinone 7 + CO2 + NADH + Diphosphate => 1,4-Dihydroxy-2-naphthoate + all-trans-Heptaprenyl diphosphate + NAD+ in the cytoplasm. 1,4-dihydroxy-2-naphthoate polyprenyltransferase (EC 2.5.1.74), no gene assigned.
- 1,4-Dihydroxy-2-naphthoate + H+ + all-trans-Octaprenyl diphosphate => 2-Demethylmenaquinol 8 + CO2 + Diphosphate in the cytoplasm. 1,4-dihydroxy-2-naphthoate octaprenyltransferase (EC 2.5.1.74), no gene assigned.
- 2-Demethylmenaquinol 8 + S-Adenosyl-L-methionine => S-Adenosyl-L-homocysteine + H+ + Menaquinol 8 in the cytoplasm. S-adenosylmethione:2-demthylmenaquinole methyltransferase (menaquinone 8) (EC 2.1.1.163), no gene assigned.

Subsystem: Ubiquinone and other terpenoid-quinone biosynthesis